Tetrahydrofolate interconversion in Pacificibacter marinus

Class: One-carbon metabolism. Proteins placed by automatic annotation (unreviewed entries).

Member: glycine hydroxymethyltransferase (EC 2.1.2.1); D-alanine 2-hydroxymethyltransferase (EC 2.1.2.7). Genes: glyA1 (PAM7971_00186, A0A1Y5RBD2)
  (6R)-5,10-methylene-5,6,7,8-tetrahydrofolate + glycine + H2O = (6S)-5,6,7,8-tetrahydrofolate + L-serine [RHEA:15481]
  (6R)-5,10-methylene-5,6,7,8-tetrahydrofolate + D-alanine + H2O = 2-methylserine + (6S)-5,6,7,8-tetrahydrofolate [RHEA:10064]
Member: methylenetetrahydrofolate reductase (NADH) (EC 1.5.1.54); methylenetetrahydrofolate reductase [NAD(P)H] (EC 1.5.1.20). Genes: metF (PAM7971_02298, A0A1Y5SSF4)
  (6S)-5-methyl-5,6,7,8-tetrahydrofolate + NAD(+) = (6R)-5,10-methylene-5,6,7,8-tetrahydrofolate + NADH + H(+) [RHEA:19821]
Member: methenyltetrahydrofolate cyclohydrolase (EC 3.5.4.9); methylenetetrahydrofolate dehydrogenase (NADP(+)) (EC 1.5.1.5). Genes: folD (PAM7971_00418, A0A1Y5RKZ6)
  (6R)-5,10-methenyltetrahydrofolate + H2O = (6R)-10-formyltetrahydrofolate + H(+) [RHEA:23700]
  (6R)-5,10-methylene-5,6,7,8-tetrahydrofolate + NADP(+) = (6R)-5,10-methenyltetrahydrofolate + NADPH [RHEA:22812]
